Organism: Cucumis sativus
Source: MapMan bin assignment (MapMan store resource 536)

Genes assigned to this bin (28):
csav3_7g025280, csav3_7g003180, csav3_3g004010, csav3_2g034540, csav3_3g004030, csav3_7g001370, csav3_6g046470, csav3_7g003190, csav3_3g004020, csav3_6g046490, csav3_4g005540, csav3_6g046500, csav3_6g046540, csav3_3g004000, csav3_7g025290, csav3_7g001380, csav3_5g011260, csav3_5g011240, csav3_3g000680, csav3_5g020180, csav3_7g003200, csav3_6g046510, csav3_2g026260, csav3_6g013080, csav3_7g025300,
csav3_7g001400, csav3_7g001390, csav3_6g046520

MapMan bin: Enzyme classification > EC_2 transferases > EC_2.1 transferase transferring one-carbon group
Identifier: 50.2.1
Parent bin: Enzyme classification > EC_2 transferases
